Gut microbiome atlas model msp_0058: Glycerophospholipid metabolism
Organism: [Ruminococcus] gnavus (metagenomic species pangenome msp_0058)
11 reactions.
The model file names no subsystems; reactions are grouped by the subsystem or pathway that their identifiers have in BiGG, VMH, KEGG or MetaCyc, so a group may be only a fragment of its pathway.

1. sn-Glycero-3-phosphocholine glycerophosphohydrolase (rxn00758), EC 3.1.4.2, 3.1.4.46
   H2O + Glycerophosphocholine => Glycerol-3-phosphate + Choline  (cytosol)

2. sn-Glycerol-3-phosphate:(acceptor) 2-oxidoreductase (rxn00616), EC 1.1.99.5
   FAD + Glycerol-3-phosphate <=> Glycerone-phosphate + FADH2  (cytosol)

3. sn-Glycerol-3-phosphate:NAD+ 2-oxidoreductase (rxn00611), EC 1.1.1.8, 1.1.1.94, 1.1.1.261
   NADH + H+ + Glycerone-phosphate => NAD + Glycerol-3-phosphate  (cytosol)

4. CTP:sn-glycerol-3-phosphate cytidylyltransferase (rxn00621), EC 2.7.7.39
   CTP + Glycerol-3-phosphate <=> PPi + CDPglycerol  (cytosol)

5. CDPdiacylglycerol:sn-glycerol-3-phosphate 3-phosphatidyltransferase (rxn06045), EC 2.7.8.5
   Glycerol-3-phosphate + CDP-diacylglycerol => CMP + Phosphatidylglycerophosphate  (cytosol)

6. sn-Glycero-3-phosphoethanolamine glycerophosphohydrolase (rxn01073), EC 3.1.4.2, 3.1.4.46
   H2O + Glycerophosphoethanolamine => Glycerol-3-phosphate + Aminoethanol  (cytosol)

7. CTP:phosphatidate cytidyltransferase (rxn06043), EC 2.7.7.41
   CTP + 1,2-diacyl-sn-glycerol 3-phosphate <=> PPi + CDP-diacylglycerol  (cytosol)

8. rxn06081, EC 2.7.8.-
   CDP-diacylglycerol + Phosphatidylglycerol => CMP + Cardiolipin  (cytosol)

9. cardiolipin synthase (rxn07267), EC 2.7.8.-
   2 Phosphatidylglycerol <=> Glycerol + Cardiolipin  (cytosol)

10. Phosphatidylglycerol cholinephosphohydrolase (rxn06079), EC 3.1.4.3
   H2O + Phosphatidylglycerol => Glycerol-3-phosphate + 1,2-Diacyl-sn-glycerol  (cytosol)

11. Phsophatidyl-L-serine carboxy-lyase (rxn06090), EC 4.1.1.65
   H+ + ps_BS => CO2 + Phosphatidylethanolamine  (cytosol)